# Carbon fixation in photosynthetic organisms - Nakamurella multipartita
KEGG pathway nml00710
Organism: Nakamurella multipartita (Prokaryotes > Bacteria > Actinomycetota > Nakamurella)
The steps and any description are KEGG's general ones. This genome's genes are matched to them by orthology.
Class: Metabolism > Energy metabolism

CAM (Crassulacean acid metabolism), dark (module M00168, complete in this genome):
1. Phosphoenolpyruvate + CO2 => Oxaloacetate. Orthophosphate + Oxaloacetate <=> H2O + Phosphoenolpyruvate + CO2 (R00345, EC 4.1.1.31). Catalysed by phosphoenolpyruvate carboxylase: Namu_4447.
2. Oxaloacetate => (S)-Malate. (S)-Malate + NAD+ <=> Oxaloacetate + NADH + H+ (R00342, EC 1.1.1.37). Catalysed by malate dehydrogenase: Namu_2256, Namu_2341.

Reductive pentose phosphate cycle (Calvin cycle) (module M00165, partly present):
1. CO2 + D-Ribulose 1,5-bisphosphate => 3-Phospho-D-glycerate. Reaction R00024. No gene is listed for this step.
2. 3-Phospho-D-glycerate => 3-Phospho-D-glyceroyl phosphate. ATP + 3-Phospho-D-glycerate <=> ADP + 3-Phospho-D-glyceroyl phosphate (R01512, EC 2.7.2.3). Catalysed by phosphoglycerate kinase: Namu_2801.
3. 3-Phospho-D-glyceroyl phosphate => D-Glyceraldehyde 3-phosphate. D-Glyceraldehyde 3-phosphate + Orthophosphate + NAD+ <=> 3-Phospho-D-glyceroyl phosphate + NADH + H+ (R01061, EC 1.2.1.12). Catalysed by glyceraldehyde 3-phosphate dehydrogenase (phosphorylating): Namu_2800.
4. D-Glyceraldehyde 3-phosphate <=> Glycerone phosphate (R01015, EC 5.3.1.1). Catalysed by triosephosphate isomerase (TIM): Namu_0012, Namu_2802, Namu_3315.
5. D-Glyceraldehyde 3-phosphate + Glycerone phosphate => D-Fructose 1,6-bisphosphate. D-Fructose 1,6-bisphosphate <=> Glycerone phosphate + D-Glyceraldehyde 3-phosphate (R01068, EC 4.1.2.13). Catalysed by fructose-bisphosphate aldolase, class II: Namu_3438, Namu_5147.
6. D-Fructose 1,6-bisphosphate => D-Fructose 6-phosphate. D-Fructose 1,6-bisphosphate + H2O <=> D-Fructose 6-phosphate + Orthophosphate (R00762, EC 3.1.3.11). Catalysed by fructose-1,6-bisphosphatase II: Namu_5172, Namu_5302.
7. D-Fructose 6-phosphate + D-Glyceraldehyde 3-phosphate <=> D-Erythrose 4-phosphate + D-Xylulose 5-phosphate (R01067, EC 2.2.1.1). Catalysed by transketolase: Namu_2262, Namu_3347, Namu_3348, Namu_4785.
8. D-Erythrose 4-phosphate + Glycerone phosphate => Sedoheptulose 1,7-bisphosphate. Sedoheptulose 1,7-bisphosphate <=> Glycerone phosphate + D-Erythrose 4-phosphate (R01829, EC 4.1.2.13). Catalysed by fructose-bisphosphate aldolase, class II: Namu_3438, Namu_5147.
9. From the product of step 7: D-Erythrose 4-phosphate + D-Fructose 6-phosphate => Sedoheptulose 7-phosphate + D-Glyceraldehyde 3-phosphate. Sedoheptulose 7-phosphate + D-Glyceraldehyde 3-phosphate <=> D-Erythrose 4-phosphate + D-Fructose 6-phosphate (R08575, EC 2.2.1.2). Catalysed by transaldolase: Namu_2261, Namu_3642.
10. From the product of step 8: Sedoheptulose 1,7-bisphosphate => Sedoheptulose 7-phosphate. Reaction R01845. No gene is listed for this step.
11. Sedoheptulose 7-phosphate + D-Glyceraldehyde 3-phosphate <=> D-Ribose 5-phosphate + D-Xylulose 5-phosphate (R01641, EC 2.2.1.1). Catalysed by transketolase: Namu_2262, Namu_3347, Namu_3348, Namu_4785.
12. D-Ribose 5-phosphate <=> D-Ribulose 5-phosphate (R01056, EC 5.3.1.6). Catalysed by ribose 5-phosphate isomerase A: Namu_2187; ribose 5-phosphate isomerase B: Namu_0829, Namu_0881, Namu_2335.
13. From the product of step 11: D-Xylulose 5-phosphate => D-Ribulose 5-phosphate. D-Ribulose 5-phosphate <=> D-Xylulose 5-phosphate (R01529, EC 5.1.3.1). Catalysed by ribulose-phosphate 3-epimerase: Namu_4153.
14. D-Ribulose 5-phosphate => D-Ribulose 1,5-bisphosphate. Reaction R01523. No gene is listed for this step.

Further reactions:
* Pyruvate => Phosphoenolpyruvate. ATP + Pyruvate + Orthophosphate <=> AMP + Phosphoenolpyruvate + Diphosphate (R00206, EC 2.7.9.1). Catalysed by pyruvate, orthophosphate dikinase: Namu_2357, Namu_4080.

Modules complete in this genome:
* CAM (Crassulacean acid metabolism), dark (M00168)
